Organism: Streptomyces benahoarensis. Proteins placed by automatic annotation (unreviewed entries).

Sub-pathway: (S)-dihydroorotate from bicarbonate
Step 1 of 3: carbamoyl-phosphate synthase (glutamine-hydrolyzing) (EC 6.3.5.5); glutaminase (EC 3.5.1.2). Genes: carA (FNZ23_04435, A0A553ZPP5)
  hydrogencarbonate + L-glutamine + 2 ATP + H2O = carbamoyl phosphate + L-glutamate + 2 ADP + phosphate + 2 H(+) [RHEA:18633]
  L-glutamine + H2O = L-glutamate + NH4(+) [RHEA:15889]
Step 1 of 3: carbamoyl-phosphate synthase (glutamine-hydrolyzing) (EC 6.3.5.5); carbamoyl-phosphate synthase (ammonia) (EC 6.3.4.16). Genes: carB (FNZ23_04440, A0A553ZPP4)
  hydrogencarbonate + L-glutamine + 2 ATP + H2O = carbamoyl phosphate + L-glutamate + 2 ADP + phosphate + 2 H(+) [RHEA:18633]
  hydrogencarbonate + NH4(+) + 2 ATP = carbamoyl phosphate + 2 ADP + phosphate + 2 H(+) [RHEA:18029]
Step 2 of 3: aspartate carbamoyltransferase (EC 2.1.3.2). Genes: pyrB (FNZ23_04420, A0A553ZQA2)
  carbamoyl phosphate + L-aspartate = N-carbamoyl-L-aspartate + phosphate + H(+) [RHEA:20013]
Step 3 of 3: dihydroorotase (EC 3.5.2.3). Genes: pyrC (FNZ23_04425, A0A553ZPR0)
  (S)-dihydroorotate + H2O = N-carbamoyl-L-aspartate + H(+) [RHEA:24296]

Sub-pathway: orotate from (S)-dihydroorotate (quinone route)
Step 1 of 1: dihydroorotate dehydrogenase (quinone) (EC 1.3.5.2). Genes: pyrD (FNZ23_04445, A0A553ZPY6)
  (S)-dihydroorotate + a quinone = orotate + a quinol [RHEA:30187]

Sub-pathway: UMP from orotate
Step 1 of 2: orotate phosphoribosyltransferase (EC 2.4.2.10). Genes: pyrE (FNZ23_19645, A0A553Z5E5)
  orotidine 5'-phosphate + diphosphate = orotate + 5-phospho-alpha-D-ribose 1-diphosphate [RHEA:10380]
Step 2 of 2: orotidine-5'-phosphate decarboxylase (EC 4.1.1.23). Genes: pyrF (FNZ23_04450, A0A553ZQB9)
  orotidine 5'-phosphate + H(+) = UMP + CO2 [RHEA:11596]

Pathway: UMP biosynthesis via de novo pathway (pyrimidine metabolism) in Streptomyces benahoarensis.
